IAA biosynthesis I

Organism: Gossypium raimondii
Source: Plant Reactome R-GRA-1119486; GO: obsolete indoleacetic acid biosynthetic process via tryptophan (GO:0009848)

Inferred computationally, by protein orthology, from the curated rice pathway; names of forms and residue numbers follow that pathway's proteins.

Part of: Hormone signaling, transport, and metabolism

Steps, following the curated links (steps without a link are placed after those that make their inputs):

Step 1: Tryptophan aminotransferase
Reaction: 2OG + L-Trp → L-Glu + indole-3-pyruvate
Location: cytosol
Catalyst: Homologues of Tryptophan aminotransferase (LOC_OS05G07720.1), L-tryptophan:2-oxoglutarate transaminase activity (EC 2.6.1.27)
Where:
  2OG = 2-oxoglutarate(2-)
  L-Trp = L-tryptophan zwitterion
  L-Glu = L-glutamate(1-)
  indole-3-pyruvate = 3-(indol-3-yl)pyruvic acid
  Homologues of Tryptophan aminotransferase (LOC_OS05G07720.1) = any of B456_012G1724003, LOC105800025, LOC105794631
Next: step 2

Step 2: Indole-3-pyruvate decarboxylase
Reaction: indole-3-pyruvate → CO2 + indole acetaldehyde
Location: cytosol
Catalyst: Indole-3-pyruvic acid decarboxylase, indolepyruvate decarboxylase activity (EC 4.1.1.74)
Where:
  indole acetaldehyde = indol-3-ylacetaldehyde
  Indole-3-pyruvic acid decarboxylase = any of Homologues of Indole-3-pyruvic acid decarboxylase (LOC_OS07G49250.1), Homologues of tartronate-semialdehyde synthase
  Homologues of Indole-3-pyruvic acid decarboxylase (LOC_OS07G49250.1) = any of LOC105799966, LOC105799965, B456_011G033400, LOC105789937
  Homologues of tartronate-semialdehyde synthase = any of LOC105799966, LOC105799965, B456_011G033400, LOC105789937
Next: step 9

Step 3: indole-3-pyruvate+O2+NADPH+H+->indole-3-acetate+CO2+NADP++H2O
Reaction: indole-3-pyruvate + O2 + NADPH + H+ → IAA + CO2 + NADP+ + H2O
Location: cytosol
Where:
  IAA = indole-3-acetic acid

Step 4: L-tryptophan+NADPH+O2->indole-3-acetaldoxime+CO2+NADP++H2O
Reaction: L-Trp + NADPH + H+ + O2 → indole-3-acetaldoxime + CO2 + NADP+ + H2O
Location: cytosol
Catalyst: Homologues of Tryptophan monooxygenase (LOC_OS04G08828.1), tryptophan N-monooxygenase activity (EC 1.14.14.156)
Where:
  indole-3-acetaldoxime = indol-3-ylacetaldehyde oxime
  Homologues of Tryptophan monooxygenase (LOC_OS04G08828.1) = any of LOC105803050, B456_001G222800, LOC105770855
Next: step 5, step 9

Step 5: indole-3-acetaldoxime->indole-3-acetonitrile+H2O
Reaction: indole-3-acetaldoxime → indole-3-acetonitrile + H2O
Location: cytosol
Catalyst: Homologues of Indole-3-acetaldoxime dehydratase (LOC_OS01G12750.1), indoleacetaldoxime dehydratase activity (EC 4.8.1.3)
Where:
  Homologues of Indole-3-acetaldoxime dehydratase (LOC_OS01G12750.1) = any of LOC105775609, LOC105764749, B456_011G232900, B456_013G233300, LOC105786730, LOC105777590, LOC105788522, LOC105777060, B456_011G232300, LOC105778610, LOC105777591
Next: step 6

Step 6: indole-3-acetonitrile+H2O->ammonia+indole-3-acetate
Reaction: indole-3-acetonitrile + H2O → NH3 + IAA
Location: cytosol
Catalyst: Homologues of Indole-3-acetonitrile nitrilase (LOC_OS02G42330.1), nitrilase activity (EC 3.5.5.1)
Where:
  Homologues of Indole-3-acetonitrile nitrilase (LOC_OS02G42330.1) = any of LOC105766626, LOC105792876

Step 7: Aromatic-L-amino-acid decarboxylase
Reaction: L-Trp → CO2 + tryptamine
Location: cytosol
Catalyst: Tryptophan decarboxylase, aromatic-L-amino-acid decarboxylase activity (EC 4.1.1.28)
Where:
  Tryptophan decarboxylase = any of LOC105774012, Homologues of Tryptophan decarboxylase (LOC_OS05G43510.1), Homologues of Tryptophan decarboxylase (LOC_OS10G26110.1), LOC105798535
  Homologues of Tryptophan decarboxylase (LOC_OS05G43510.1) = any of B456_011G211000, LOC105775561
  Homologues of Tryptophan decarboxylase (LOC_OS10G26110.1) = any of LOC105788558, LOC105781176, B456_013G190100
Next: step 8, step 10
Leads on, in another pathway, to: Strictosidine synthase (in Secologanin and strictosidine biosynthesis)

Step 8: tryptamine+H2O+O2->ammonia+indole acetaldehyde+H2O2
Reaction: tryptamine + H2O + O2 → NH3 + indole acetaldehyde + H2O2
Location: cytosol
Catalyst: Homologues of Amine oxidase, primary methylamine oxidase activity (EC 1.4.3.21)
Where:
  Homologues of Amine oxidase = any of LOC105797510, LOC105796639
Next: step 9

Step 9: Indole-3-acetaldehyde oxidase
Reaction: indole acetaldehyde + O2 + H2O → IAA + H2O2
Location: cytosol
Catalyst: Homologues of Indole-3-acetaldehyde oxidase (LOC_OS07G18120.1), indole-3-acetaldehyde oxidase activity (EC 1.2.3.7)
Where:
  Homologues of Indole-3-acetaldehyde oxidase (LOC_OS07G18120.1) = any of LOC105799287, LOC105793283, LOC105767406, LOC105767408

Step 10: tryptamine+O2+NADPH->N-hydroxyl-tryptamine+H2O+NADP+
Reaction: tryptamine + O2 + NADPH + H+ → N-hydroxyl-tryptamine + H2O + NADP+
Location: cytosol
Catalyst: YUCCA like, oxidoreductase activity, acting on paired donors, with incorporation or reduction of molecular oxygen, NAD(P)H as one donor, and incorporation of one atom of oxygen (EC 1.14.13)
Where:
  YUCCA like = any of Homologues of YUCCA like (LOC_OS01G45760.1), Homologues of flavin monooxygenase (LOC_OS01G53200.1)
  Homologues of YUCCA like (LOC_OS01G45760.1) = any of LOC105769493, LOC105784621
  Homologues of flavin monooxygenase (LOC_OS01G53200.1) = any of LOC105774727, LOC105765795, LOC105771569, LOC105764574, LOC105771431

Members (43): B456_001G222800, B456_011G033400, B456_011G211000, B456_011G232300, B456_011G232900, B456_012G1724003, B456_013G190100, B456_013G233300, LOC105764574, LOC105764749, LOC105765795, LOC105766626, LOC105767406, LOC105767408, LOC105769493, LOC105770855, LOC105771431, LOC105771569, LOC105774012, LOC105774727, LOC105775561, LOC105775609, LOC105777060, LOC105777590, LOC105777591, LOC105778610, LOC105781176, LOC105784621, LOC105786730, LOC105788522, LOC105788558, LOC105789937, LOC105792876, LOC105793283, LOC105794631, LOC105796639, LOC105797510, LOC105798535, LOC105799287, LOC105799965, LOC105799966, LOC105800025, LOC105803050